Organism: Natrinema salaciae. Proteins placed by automatic annotation (unreviewed entries).

Sub-pathway: 5-aminolevulinate from L-glutamyl-tRNA(Glu)
Step 1 of 2: glutamyl-tRNA reductase (EC 1.2.1.70). Genes: hemA (SAMN04489841_3198, A0A1H9M4N3)
  (S)-4-amino-5-oxopentanoate + tRNA(Glu) + NADP(+) = L-glutamyl-tRNA(Glu) + NADPH + H(+) [RHEA:12344]
Step 2 of 2: glutamate-1-semialdehyde 2,1-aminomutase (EC 5.4.3.8). Genes: hemL (SAMN04489841_2438, A0A1H9J567)
  (S)-4-amino-5-oxopentanoate = 5-aminolevulinate [RHEA:14265]

Sub-pathway: coproporphyrinogen-III from 5-aminolevulinate
Step 1 of 4: porphobilinogen synthase (EC 4.2.1.24). Genes: SAMN04489841_2440 (A0A1H9J4L1)
  2 5-aminolevulinate = porphobilinogen + 2 H2O + H(+) [RHEA:24064]

Pathway: protoporphyrin-IX biosynthesis (porphyrin-containing compound metabolism) in Natrinema salaciae.
